Agmatine biosynthesis in Pyrobaculum arsenaticum

Class: Amine and polyamine biosynthesis. Proteins placed by automatic annotation (unreviewed entries).

Sub-pathway: agmatine from L-arginine
Step 1 of 1: arginine decarboxylase (EC 4.1.1.19). Genes: speD (HC235_01825, A0A7L4P7K5)
  L-arginine + H(+) = agmatine + CO2 [RHEA:17641]
